Molybdopterin biosynthesis in Rhodoferax koreensis

Class: Cofactor biosynthesis. Proteins placed by automatic annotation (unreviewed entries).

Member: molybdopterin synthase (EC 2.8.1.12). Genes: RD110_07290 (A0A1P8K3E3)
  2 [molybdopterin-synthase sulfur-carrier protein]-C-terminal-Gly-aminoethanethioate + cyclic pyranopterin phosphate + H2O = molybdopterin + 2 [molybdopterin-synthase sulfur-carrier protein]-C-terminal Gly-Gly + 2 H(+) [RHEA:26333]
Member: molybdopterin adenylyltransferase (EC 2.7.7.75). Genes: RD110_09860 (A0A1P8JUM2)
  molybdopterin + ATP + H(+) = adenylyl-molybdopterin + diphosphate [RHEA:31331]
Member: molybdopterin molybdotransferase (EC 2.10.1.1). Genes: RD110_07275 (A0A1P8K3F7)
  adenylyl-molybdopterin + molybdate = Mo-molybdopterin + AMP + H(+) [RHEA:35047]
Member: GTP 3',8-cyclase (EC 4.1.99.22). Genes: moaA (RD110_13065, A0A1P8JW73)
  GTP + AH2 + S-adenosyl-L-methionine = (8S)-3',8-cyclo-7,8-dihydroguanosine 5'-triphosphate + 5'-deoxyadenosine + L-methionine + A + H(+) [RHEA:49576]
Member: cyclic pyranopterin monophosphate synthase (EC 4.6.1.17). Genes: moaC (RD110_26335, A0A1P8K2Q6)
  (8S)-3',8-cyclo-7,8-dihydroguanosine 5'-triphosphate = cyclic pyranopterin phosphate + diphosphate [RHEA:49580]
Other members. Genes: RD110_07280 (A0A1P8JTE9)
